Tetrahydrofolate biosynthesis in Nonomuraea aridisoli

Class: Cofactor biosynthesis. Proteins placed by automatic annotation (unreviewed entries).

Sub-pathway: 2-amino-4-hydroxy-6-hydroxymethyl-7,8-dihydropteridine diphosphate from 7,8-dihydroneopterin triphosphate
Step 3 of 4: dihydroneopterin aldolase (EC 4.1.2.25). Genes: folB (C1J01_35860, A0A2W2E1X4)
  7,8-dihydroneopterin = 6-hydroxymethyl-7,8-dihydropterin + glycolaldehyde [RHEA:10540]
Step 4 of 4: 2-amino-4-hydroxy-6-hydroxymethyldihydropteridine diphosphokinase (EC 2.7.6.3). Genes: folK (C1J01_35855, A0A2W2EF03)
  6-hydroxymethyl-7,8-dihydropterin + ATP = (7,8-dihydropterin-6-yl)methyl diphosphate + AMP + H(+) [RHEA:11412]

Sub-pathway: 7,8-dihydrofolate from 2-amino-4-hydroxy-6-hydroxymethyl-7,8-dihydropteridine diphosphate and 4-aminobenzoate
Step 1 of 2: dihydropteroate synthase (EC 2.5.1.15). Genes: folP (C1J01_35870, A0A2W2DJP9)
  (7,8-dihydropterin-6-yl)methyl diphosphate + 4-aminobenzoate = 7,8-dihydropteroate + diphosphate [RHEA:19949]
